Carbon fixation pathways in prokaryotes - Polaribacter litorisediminis
KEGG pathway plit00720
Organism: Polaribacter litorisediminis (Prokaryotes > Bacteria > Bacteroidota > Polaribacter)
Genes are placed on KEGG's reference pathway by orthology. The organism may not use every step.
Class: Metabolism > Energy metabolism

Phosphate acetyltransferase-acetate kinase pathway, acetyl-CoA => acetate (module M00579, complete in this genome)
1. Acetyl-CoA <=> Acetyl phosphate. Acetyl-CoA + Orthophosphate <=> CoA + Acetyl phosphate (R00230, EC 2.3.1.8). Catalysed by phosphate acetyltransferase: pta (K8354_07655).
2. Acetyl phosphate <=> Acetate. ATP + Acetate <=> ADP + Acetyl phosphate (R00315, EC 2.7.2.1). Catalysed by acetate kinase: K8354_07660.

Reductive citrate cycle (Arnon-Buchanan cycle) (module M00173, partly present)
1. Acetyl-CoA => Pyruvate. Reaction R01196 or R10866. No gene is listed for this step.
2. Pyruvate => Phosphoenolpyruvate. ATP + Pyruvate + H2O <=> AMP + Phosphoenolpyruvate + Orthophosphate (R00199, EC 2.7.9.2). Catalysed by pyruvate, water dikinase: ppsA (K8354_18210).
3. Phosphoenolpyruvate => Oxaloacetate. Orthophosphate + Oxaloacetate <=> H2O + Phosphoenolpyruvate + CO2 (R00345, EC 4.1.1.31). Catalysed by phosphoenolpyruvate carboxylase: K8354_14755, K8354_14805.
* Alternative to steps 2-3: Pyruvate => Oxaloacetate. ATP + Pyruvate + HCO3- <=> ADP + Orthophosphate + Oxaloacetate (R00344, EC 6.4.1.1). Catalysed by pyruvate carboxylase subunit A: accC (K8354_04045).
4. Oxaloacetate => (S)-Malate. (S)-Malate + NAD+ <=> Oxaloacetate + NADH + H+ (R00342, EC 1.1.1.37). Catalysed by malate dehydrogenase: mdh (K8354_12070).
5. (S)-Malate <=> Fumarate. (S)-Malate <=> Fumarate + H2O (R01082, EC 4.2.1.2). Catalysed by fumarate hydratase, class II: fumC (K8354_08900).
6. Fumarate <=> Succinate. Quinone + Succinate <=> Hydroquinone + Fumarate (R02164, EC 1.3.5.1). Catalysed by succinate dehydrogenase flavoprotein subunit: K8354_14770, K8354_16570; succinate dehydrogenase iron-sulfur subunit: K8354_14775, K8354_16575; succinate dehydrogenase cytochrome b subunit: K8354_14765, K8354_16565.
7. Succinate => Succinyl-CoA. ATP + Succinate + CoA <=> ADP + Orthophosphate + Succinyl-CoA (R00405, EC 6.2.1.5). Catalysed by succinyl-CoA synthetase alpha subunit: sucD (K8354_07340); succinyl-CoA synthetase beta subunit: sucC (K8354_07280).
8. Succinyl-CoA => 2-Oxoglutarate. Reaction R01197. No gene is listed for this step.
9. 2-Oxoglutarate => Isocitrate. Isocitrate + NADP+ <=> 2-Oxoglutarate + CO2 + NADPH + H+ (R00267, EC 1.1.1.42). Catalysed by isocitrate dehydrogenase: K8354_03165, K8354_07515.
10. Isocitrate => cis-Aconitate. Isocitrate <=> cis-Aconitate + H2O (R01900, EC 4.2.1.3). Catalysed by aconitate hydratase: K8354_06525.
11. cis-Aconitate => Citrate. Citrate <=> cis-Aconitate + H2O (R01325, EC 4.2.1.3). Catalysed by aconitate hydratase: K8354_06525.
12. Citrate => (3S)-Citryl-CoA. Reaction R01322. No gene is listed for this step.
13. (3S)-Citryl-CoA => Oxaloacetate + Acetyl-CoA. Reaction R00354. No gene is listed for this step.

Further reactions
* Acetyl-CoA => Malonyl-CoA. ATP + Acetyl-CoA + HCO3- <=> ADP + Orthophosphate + Malonyl-CoA (R00742, EC 6.4.1.2). Catalysed by acetyl-CoA carboxylase, biotin carboxylase subunit: accC (K8354_17915); acetyl-CoA carboxylase carboxyl transferase subunit alpha: K8354_07825; acetyl-CoA carboxylase carboxyl transferase subunit beta: accD (K8354_12675); acetyl-CoA carboxylase biotin carboxyl carrier protein: accB (K8354_17910).
* (S)-Methylmalonyl-CoA => (R)-Methylmalonyl-CoA. (R)-Methylmalonyl-CoA <=> (S)-Methylmalonyl-CoA (R02765, EC 5.1.99.1). Catalysed by methylmalonyl-CoA/ethylmalonyl-CoA epimerase: mce (K8354_14940).
* (R)-Methylmalonyl-CoA <=> Succinyl-CoA (R00833, EC 5.4.99.2). Catalysed by methylmalonyl-CoA mutase: K8354_09420, scpA (K8354_09425).
* Acetoacetyl-CoA => Acetyl-CoA. 2 Acetyl-CoA <=> CoA + Acetoacetyl-CoA (R00238, EC 2.3.1.9). Catalysed by acetyl-CoA C-acetyltransferase: K8354_02165.
* Formate + Tetrahydrofolate => 10-Formyltetrahydrofolate. Tetrahydrofolate + Formate + ATP <=> ADP + Orthophosphate + 10-Formyltetrahydrofolate (R00943, EC 6.3.4.3). Catalysed by formate--tetrahydrofolate ligase: K8354_12080.
* 10-Formyltetrahydrofolate => 5,10-Methenyltetrahydrofolate. 5,10-Methenyltetrahydrofolate + H2O <=> 10-Formyltetrahydrofolate + H+ (R01655, EC 3.5.4.9). Catalysed by methylenetetrahydrofolate dehydrogenase (NADP+) / methenyltetrahydrofolate cyclohydrolase: folD (K8354_07155).
* 5,10-Methenyltetrahydrofolate => 5,10-Methylenetetrahydrofolate. 5,10-Methylenetetrahydrofolate + NADP+ <=> 5,10-Methenyltetrahydrofolate + NADPH (R01220, EC 1.5.1.5). Catalysed by methylenetetrahydrofolate dehydrogenase (NADP+) / methenyltetrahydrofolate cyclohydrolase: folD.
* 5,10-Methylenetetrahydrofolate => 5-Methyltetrahydrofolate. 5-Methyltetrahydrofolate + NAD+ <=> 5,10-Methylenetetrahydrofolate + NADH + H+ (R07168, EC 1.5.1.54). Catalysed by methylenetetrahydrofolate reductase (NADH): metF (K8354_12965).
* Acetate => Acetyl-CoA. ATP + Acetate + CoA <=> AMP + Diphosphate + Acetyl-CoA (R00235, EC 6.2.1.1). Catalysed by acetyl-CoA synthetase: acs (K8354_04025).

Modules complete in this genome
* Phosphate acetyltransferase-acetate kinase pathway, acetyl-CoA => acetate (M00579)
